# Terpenoid backbone biosynthesis - Siminovitchia fortis
KEGG pathway sfor00900
Organism: Siminovitchia fortis (Prokaryotes > Bacteria > Bacilli > Siminovitchia)
The steps and any description are KEGG's general ones. This genome's genes are matched to them by orthology.
Class: Metabolism > Metabolism of terpenoids and polyketides

Terpenoids, also known as isoprenoids, are a large class of natural products consisting of isoprene (C5) units. There are two biosynthetic pathways, the mevalonate pathway and the non-mevalonate pathway or the MEP/DOXP pathway, for the terpenoid building blocks: isopentenyl diphosphate (IPP) and dimethylallyl diphosphate (DMAPP). The action of prenyltransferases then generates higher-order building blocks: geranyl diphosphate (GPP), farsenyl diphosphate (FPP), and geranylgeranyl diphosphate (GGPP), which are the precursors of monoterpenoids (C10), sesquiterpenoids (C15), and diterpenoids (C20), respectively. Condensation of these building blocks gives rise to the precursors of sterols (C30) and carotenoids (C40). The MEP/DOXP pathway is absent in higher animals and fungi, but in green plants the MEP/DOXP and mevalonate pathways co-exist in separate cellular compartments. The MEP/DOXP pathway, operating in the plastids, is responsible for the formation of essential oil monoterpenes and linalyl acetate, some sesquiterpenes, diterpenes, and carotenoids and phytol. The mevalonate pathway, operating in the cytosol, gives rise to triterpenes, sterols, and most sesquiterpenes.

## C5 isoprenoid biosynthesis, non-mevalonate pathway (module M00096, complete in this genome)
1) D-Glyceraldehyde 3-phosphate + Pyruvate <=> 1-Deoxy-D-xylulose 5-phosphate. Pyruvate + D-Glyceraldehyde 3-phosphate <=> 1-Deoxy-D-xylulose 5-phosphate + CO2 (R05636, EC 2.2.1.7). Catalysed by 1-deoxy-D-xylulose-5-phosphate synthase: dxs (QNH23_05225).
2) 1-Deoxy-D-xylulose 5-phosphate => 2-C-Methyl-D-erythritol 4-phosphate. 2-C-Methyl-D-erythritol 4-phosphate + NADP+ <=> 1-Deoxy-D-xylulose 5-phosphate + NADPH + H+ (R05688, EC 1.1.1.267). Catalysed by 1-deoxy-D-xylulose-5-phosphate reductoisomerase: QNH23_07890.
3) 2-C-Methyl-D-erythritol 4-phosphate => 4-(Cytidine 5'-diphospho)-2-C-methyl-D-erythritol. 2-C-Methyl-D-erythritol 4-phosphate + CTP <=> 4-(Cytidine 5'-diphospho)-2-C-methyl-D-erythritol + Diphosphate (R05633, EC 2.7.7.60). Catalysed by 2-C-methyl-D-erythritol 4-phosphate cytidylyltransferase: ispD (QNH23_15610).
4) 4-(Cytidine 5'-diphospho)-2-C-methyl-D-erythritol => 2-Phospho-4-(cytidine 5'-diphospho)-2-C-methyl-D-erythritol. 4-(Cytidine 5'-diphospho)-2-C-methyl-D-erythritol + ATP <=> 2-Phospho-4-(cytidine 5'-diphospho)-2-C-methyl-D-erythritol + ADP (R05634, EC 2.7.1.148). Catalysed by 4-diphosphocytidyl-2-C-methyl-D-erythritol kinase: ispE (QNH23_15825).
5) 2-Phospho-4-(cytidine 5'-diphospho)-2-C-methyl-D-erythritol => 2-C-Methyl-D-erythritol 2,4-cyclodiphosphate. 2-Phospho-4-(cytidine 5'-diphospho)-2-C-methyl-D-erythritol <=> 2-C-Methyl-D-erythritol 2,4-cyclodiphosphate + CMP (R05637, EC 4.6.1.12). Catalysed by 2-C-methyl-D-erythritol 2,4-cyclodiphosphate synthase: ispF (QNH23_15605).
6) 2-C-Methyl-D-erythritol 2,4-cyclodiphosphate => 1-Hydroxy-2-methyl-2-butenyl 4-diphosphate. 2-C-Methyl-D-erythritol 2,4-cyclodiphosphate + 2 Reduced ferredoxin <=> 1-Hydroxy-2-methyl-2-butenyl 4-diphosphate + H2O + 2 Oxidized ferredoxin (R08689, EC 1.17.7.1). Catalysed by (E)-4-hydroxy-3-methylbut-2-enyl-diphosphate synthase: ispG (QNH23_04940). Alternatively: 1-Hydroxy-2-methyl-2-butenyl 4-diphosphate + H2O + Oxidized flavodoxin <=> 2-C-Methyl-D-erythritol 2,4-cyclodiphosphate + Reduced flavodoxin (R10859, EC 1.17.7.3). Catalysed by (E)-4-hydroxy-3-methylbut-2-enyl-diphosphate synthase: ispG.
7) 1-Hydroxy-2-methyl-2-butenyl 4-diphosphate => Isopentenyl diphosphate. 1-Hydroxy-2-methyl-2-butenyl 4-diphosphate + 2 Reduced ferredoxin + 2 H+ <=> Isopentenyl diphosphate + 2 Oxidized ferredoxin + H2O (R05884, EC 1.17.7.4). Catalysed by 4-hydroxy-3-methylbut-2-en-1-yl diphosphate reductase: QNH23_04895.
8) Isopentenyl diphosphate <=> Dimethylallyl diphosphate (R01123, EC 5.3.3.2). Catalysed by isopentenyl-diphosphate Delta-isomerase: fni (QNH23_15105).

## C10-C20 isoprenoid biosynthesis, bacteria (module M00364, complete in this genome)
1) Dimethylallyl diphosphate + Isopentenyl diphosphate => Geranyl diphosphate. Dimethylallyl diphosphate + Isopentenyl diphosphate <=> Diphosphate + Geranyl diphosphate (R01658, EC 2.5.1.1). Catalysed by geranylgeranyl diphosphate synthase, type II: QNH23_05215.
2) Geranyl diphosphate + Isopentenyl diphosphate => trans,trans-Farnesyl diphosphate. Geranyl diphosphate + Isopentenyl diphosphate <=> Diphosphate + trans,trans-Farnesyl diphosphate (R02003, EC 2.5.1.10). Catalysed by geranylgeranyl diphosphate synthase, type II: QNH23_05215.
3) trans,trans-Farnesyl diphosphate + Isopentenyl diphosphate => Geranylgeranyl diphosphate. trans,trans-Farnesyl diphosphate + Isopentenyl diphosphate <=> Diphosphate + Geranylgeranyl diphosphate (R02061, EC 2.5.1.29). Catalysed by geranylgeranyl diphosphate synthase, type II: QNH23_05215.

## Further reactions
Acetyl-CoA <=> Acetoacetyl-CoA. 2 Acetyl-CoA <=> CoA + Acetoacetyl-CoA (R00238, EC 2.3.1.9). Catalysed by acetyl-CoA C-acetyltransferase: QNH23_05410, QNH23_13905, QNH23_17715.
trans-Anhydromevalonate 5-phosphate => Isopentenyl phosphate. trans-Anhydromevalonate 5-phosphate <=> Isopentenyl phosphate + CO2 (R12895, EC 4.1.1.126). Catalysed by flavin prenyltransferase: QNH23_01955.
1-Hydroxy-2-methyl-2-butenyl 4-diphosphate => Dimethylallyl diphosphate. Dimethylallyl diphosphate + 2 Oxidized ferredoxin + H2O <=> 1-Hydroxy-2-methyl-2-butenyl 4-diphosphate + 2 Reduced ferredoxin + 2 H+ (R08210, EC 1.17.7.4). Catalysed by 4-hydroxy-3-methylbut-2-en-1-yl diphosphate reductase: QNH23_04895.
trans,trans-Farnesyl diphosphate => di-trans,poly-cis-Undecaprenyl diphosphate. trans,trans-Farnesyl diphosphate + 8 Isopentenyl diphosphate <=> di-trans,poly-cis-Undecaprenyl diphosphate + 8 Diphosphate (R06447, EC 2.5.1.31). Catalysed by undecaprenyl diphosphate synthase: QNH23_07900.
trans,trans-Farnesyl diphosphate => all-trans-Heptaprenyl diphosphate. trans,trans-Farnesyl diphosphate + 4 Isopentenyl diphosphate <=> all-trans-Heptaprenyl diphosphate + 4 Diphosphate (R09247, EC 2.5.1.30). Catalysed by heptaprenyl diphosphate synthase component 1: QNH23_05775; heptaprenyl diphosphate synthase component 2: hepT (QNH23_05785).

## Modules complete in this genome
C10-C20 isoprenoid biosynthesis, bacteria (M00364)
C5 isoprenoid biosynthesis, non-mevalonate pathway (M00096)
